MapMan bin: RNA > regulation of transcription > orphan family
Species: Chlamydomonas reinhardtii
Database: MapMan bin assignment (MapMan 3, JGI v5.5)
Identifier: 27.3.34
Parent bin: RNA > regulation of transcription

Genes assigned to this bin (1):
- CHLRE_12g542000v5 (uncharacterized protein)
